microRNA family: miR-493-3p (seed GAAGGUC)
Species: Macaca mulatta
Database: TargetScanHuman 8.0
Description: Members: mml-miR-493-3p UGAAGGUCUACUGUGUGCCAGG
Method: default predictions from seed matches in 3' UTRs; a lower score predicts stronger repression; sites lie in this species' sequence aligned to the human 3' UTR, and genes are matched by the human symbol

Cumulative weighted context++ score -0.4 or lower (16):
- ACAA2 (acetyl-CoA acyltransferase 2)
- ANKRD29 (ankyrin repeat domain 29)
- APEX1 (apurinic/apyrimidinic endodeoxyribonuclease 1)
- CPLX1 (complexin 1)
- DPY30 (dpy-30 histone methyltransferase complex regulatory subunit)
- DYNLRB1 (dynein light chain roadblock-type 1)
- HSD3B7 (hydroxy-delta-5-steroid dehydrogenase, 3 beta- and steroid delta-isomerase 7)
- IRAG1 (inositol 1,4,5-triphosphate receptor associated 1)
- KLHL18 (kelch like family member 18)
- LSM11 (LSM11, U7 small nuclear RNA associated)
- MRI1 (methylthioribose-1-phosphate isomerase 1)
- PEA15 (proliferation and apoptosis adaptor protein 15)
- SOSTDC1 (sclerostin domain containing 1)
- SRSF11 (serine and arginine rich splicing factor 11)
- YTHDF2 (YTH N6-methyladenosine RNA binding protein F2)
- ZFP69B (ZFP69 zinc finger protein B)

Score from -0.4 to -0.2 (55):
MAOB CAMK1D LPXN RTBDN ABCB11 CFAP263 COL5A1 LTB CCNG2 INO80 EBPL AC174470.1 CLCN6 APITD1-CORT NMNAT3 MARCHF6 CFL1 DMRT2 RND2 C18orf25 TANGO2 RAF1 UPF2 TMEM174 POLR3E
RNF4 ERG28 MACROH2A1 PEX19 TMEM35 ST13 SHH KIF3B RNF207 POLR2J2 NIF3L1 GNG2 FCRLB EIF4A1 CIC HTR2A C1RL FMR1 SLC29A2 CSF2RB SMTNL2 KCNJ9 ZKSCAN1 RAB22A RNF5
FOXP2 NCKAP1L STRN ITPRIPL1 PHB1

Score weaker than -0.2, or not scored (88):
EPS8 RAN TMEM120B GATAD2B CNP QKI IL16 SEMA4D ENOSF1 CDX2 PAWR CXHXorf38 ZNF652 AAK1 DLG3 PPP2R1B C2orf82 KDELR1 POLDIP2 CCDC171 ZNF827 KICS2 ELP5 RORB FAM174B
XPR1 FTSJ3 HIP1 PRKAA2 TBC1D20 IFT46 JAKMIP2 AL163636.6 GPC6 PURB EFNA5 NR2F1 NFASC CCR7 TGFBR3 GABBR2 SIM2 KPNA1 TCEANC2 THBS1 ANKRD17 ZNF292 MB VPS35 SV2C
PIP4P2 KDM2A RP11-181C3.1 AC137932.1 MAP2K7 HAUS5 ZNF618 STEAP3 FRMPD4 RIMS4 E2F1 EEF1A1 PRR14L HECTD4 TUBB6 TPRG1 WDFY4 B3GAT2 MDGA2 PITPNA FUBP1 HNRNPL KCNK10 UHMK1 RAB30
TET3 DNLZ SLC4A8 HNRNPU ANKS6 CRACD AP5M1 STK4 UBE2G1 PDE4D P2RX6 GINS2 ARF3
